Bardet-Biedl syndrome
Rattus norvegicus pathway, WikiPathways WP5234
This pathway was inferred from Homo sapiens pathway WP5234.gpml (WP5234_r134514) with a 98.0% conversion rate.
Classified as: ciliopathy; disease pathway; Bardet-Biedl syndrome

Bardet-Biedl Syndrome is a rare autosomal recessive genetic disorder. Most individuals carry mutations encoding for the intraflagellar transport complex, especially the BBSome complex and assembly or functional proteins within the primary cilium. These mutations lead to multisystemic ciliopathies, commonly characterized by rod-cone dystrophy, obesity, postaxial polydactyly, cognitive impairment, hypogonadotropic hypogonadism, genitourinary malformations, renal malformation and/or renal parenchymal disease. The syndrome has a prevalence of 1:125 000 to 1:160 000 in the Western hemisphere and a higher prevalence in isolated communities like Newfoundland 1:17 500 or Arabic regions 1:13 500 to 1:65 000 cases.

Steps of the pathway (the order is not curated; it follows the arrows of the diagram):
1. Arl13b stimulates [Hedgehog signaling pathway]
2. [Hedgehog signaling pathway] stimulates Ptch1
3. [Hedgehog signaling pathway] stimulates Pkd1
4. [Hedgehog signaling pathway] stimulates Pkd1l1
5. Pkd1 -> Pkd2
6. Pkd1l1 leads to GLI2
7. GLI2 stimulates [Hedgehog signaling pathway]
8. Kif7 stimulates [Hedgehog signaling pathway]
9. Kif7 inhibits [Hedgehog signaling pathway]
10. Smo binds Ptch1
11. Rab23 stimulates Sufu
12. Rab23 stimulates GLI2
13. Rab23 stimulates Gli3
14. Rab23 stimulates Vesicles
15. Sufu inhibits [Hedgehog signaling pathway]
16. Gli3 inhibits [Hedgehog signaling pathway]
17. Ocrl stimulates Vesicles
18. Cilk1 binds Ptch1
19. Cilk1 stimulates Bbs5:Bbip1:Bbs9:Bbs1:Bbs2:Bbs4:Ttc8:Bbs7 complex
20. Bbs5:Bbip1:Bbs9:Bbs1:Bbs2:Bbs4:Ttc8:Bbs7 complex binds Ift27:Ift74:AABR07063281.1 (Ift172):Ift80:Cluap1 (Ift38):Ift57:Ift52:Ift81:Traf3ip1 (Ift54) complex
21. Bbs5:Bbip1:Bbs9:Bbs1:Bbs2:Bbs4:Ttc8:Bbs7 complex binds Ttc21b:Ift122:Ift140:Ift43:Wdr35:Wdr19 complex
22. Ift27:Ift74:AABR07063281.1 (Ift172):Ift80:Cluap1 (Ift38):Ift57:Ift52:Ift81:Traf3ip1 (Ift54) complex binds Bbs5:Bbip1:Bbs9:Bbs1:Bbs2:Bbs4:Ttc8:Bbs7 complex
23. Ift27:Ift74:AABR07063281.1 (Ift172):Ift80:Cluap1 (Ift38):Ift57:Ift52:Ift81:Traf3ip1 (Ift54) complex binds Dync2li1:Dync2i1:Dync2i2:Dync2h1:AABR07044783.1 (Dynlt2b-ps1) complex
24. Dync2li1:Dync2i1:Dync2i2:Dync2h1:AABR07044783.1 (Dynlt2b-ps1) complex binds Ift27:Ift74:AABR07063281.1 (Ift172):Ift80:Cluap1 (Ift38):Ift57:Ift52:Ift81:Traf3ip1 (Ift54) complex
25. Dync2li1:Dync2i1:Dync2i2:Dync2h1:AABR07044783.1 (Dynlt2b-ps1) complex binds Ttc21b:Ift122:Ift140:Ift43:Wdr35:Wdr19 complex
26. Ttc21b:Ift122:Ift140:Ift43:Wdr35:Wdr19 complex binds Bbs5:Bbip1:Bbs9:Bbs1:Bbs2:Bbs4:Ttc8:Bbs7 complex
27. Ttc21b:Ift122:Ift140:Ift43:Wdr35:Wdr19 complex binds Dync2li1:Dync2i1:Dync2i2:Dync2h1:AABR07044783.1 (Dynlt2b-ps1) complex
28. Flcn binds Ift27:Ift74:AABR07063281.1 (Ift172):Ift80:Cluap1 (Ift38):Ift57:Ift52:Ift81:Traf3ip1 (Ift54) complex
29. Flcn binds Dync2li1:Dync2i1:Dync2i2:Dync2h1:AABR07044783.1 (Dynlt2b-ps1) complex
30. Flcn binds Ttc21b:Ift122:Ift140:Ift43:Wdr35:Wdr19 complex
31. Lca5 binds Ift27:Ift74:AABR07063281.1 (Ift172):Ift80:Cluap1 (Ift38):Ift57:Ift52:Ift81:Traf3ip1 (Ift54) complex
32. Lca5 binds Ttc21b:Ift122:Ift140:Ift43:Wdr35:Wdr19 complex
33. Iqcb1 stimulates Bbs5:Bbip1:Bbs9:Bbs1:Bbs2:Bbs4:Ttc8:Bbs7 complex
34. Iqcb1 stimulates Bbs2
35. Iqcb1 stimulates Bbs5
36. Iqcb1 stimulates Cep290
37. Cep290 stimulates Mks1
38. Cep290 binds DNA
39. DNA -- Arntl (Bmal1)
40. Arntl (Bmal1) -> Arntl (Bmal1) (transcription/translation) (stimulated by Usp9x)
41. Trim32 cleaves Bbs2
42. Bbs5:Bbip1:Bbs9:Bbs1:Bbs2:Bbs4:Ttc8:Bbs7 complex needs Arl6
43. Nphp3 stimulates [Wnt signaling]
44. [Wnt signaling] stimulates Invs
45. [Wnt signaling] stimulates Tmem67
46. Invs binds Ift27:Ift74:AABR07063281.1 (Ift172):Ift80:Cluap1 (Ift38):Ift57:Ift52:Ift81:Traf3ip1 (Ift54) complex
47. Invs binds Bbs5:Bbip1:Bbs9:Bbs1:Bbs2:Bbs4:Ttc8:Bbs7 complex
48. Invs binds Ttc21b:Ift122:Ift140:Ift43:Wdr35:Wdr19 complex
49. Evc2:Evc complex stimulates [Hedgehog signaling pathway]
50. Nek8 stimulates Basal Body
51. Nek8 inhibits [DNA damage response]
52. [DNA damage response] stimulates DNA
53. Axoneme -- (Cfap410, Cep41)
54. (Cfap410, Cep41) stimulates Basal Body
55. Tmem107 stimulates [Hedgehog signaling pathway]
56. Sclt1 stimulates Cep164 (PMID 23348840)
57. Lztfl1 stimulates Bbs5:Bbip1:Bbs9:Bbs1:Bbs2:Bbs4:Ttc8:Bbs7 complex
58. Lztfl1 stimulates Basal Body
59. Pde6d stimulates Arl3
60. Arl3 binds Bbs5:Bbip1:Bbs9:Bbs1:Bbs2:Bbs4:Ttc8:Bbs7 complex
61. Bbs12:Bbs10:Mkks complex stimulates Bbs5:Bbip1:Bbs9:Bbs1:Bbs2:Bbs4:Ttc8:Bbs7 complex
62. Wdpcp stimulates Ttc21b:Ift122:Ift140:Ift43:Wdr35:Wdr19 complex
63. Wdpcp stimulates Basal Body
64. Mak stimulates Basal Body
65. Mak modifies DNA
66. Sdccag8 inhibits [DNA damage response]
67. Nek1 stimulates Basal Body
68. Nek1 inhibits [DNA damage response]
69. Usp9x stimulates DNA
70. [Generic transcription pathway] stimulates [Translation factors] (stimulated by Wdpcp)
71. [Translation factors] modifies DNA
72. Crx -> DNA (transcription/translation)
73. Zic2 -> DNA (transcription/translation)

Also drawn, without a connecting line: Efhc2:Efhc1 complex; (Cngb1, Cnga1); Cep104; Dcdc2 (Dcdc2a); Gpr161; Pcare; Inpp5e; Rp2; Pkhd1; MGC94199 (Cfap418); Scaper

Gene products (88): Bmal1, Ift27, Ift74, Ift172, Ift80, Scaper, Efhc2, Bbs5, Cep164, Cep290, Bbip1, Bbs9, Tmem67, Trim32, Fuz, Crx, Zic2, Wdpcp, Ttc21b, Cfap418, Bbs1, Ift122, Kif7, Sdccag8, Bbs12, Bbs10, Bbs2, Ptch1, Bbs4, Tmem107, Ttc8, Cep104, Mks1, Ift140, Ift43, Arl6, Wdr35, Gli2, Lztfl1, Wdr19, Mkks, Sclt1, Gli3, Sufu, Tmem216, Dcdc2a, Efhc1, Cfap410, Pcare, Cngb1, Cnga1, Cep41, Pkd1, Pkd2, Smo, Ocrl, Nek1, Lca5, Iqcb1, Inpp5e, Gpr161, Flcn, Usp9x, Rab23, Pkhd1, Pkd1l1, Nek8, Nphp3, Invs, Evc2, Evc, Arl3, Rp2, Pde6d, Arl13b, Mak, Cilk1, Dync2li1, Dync2i1, Dync2i2, Dync2h1, Dynlt2b-ps1, Ift38, Ift57, Ift52, Ift81, Ift54, Bbs7

Linked pathways: Translation factors; Generic transcription pathway; Wnt signaling; Ciliopathies; DNA damage response; Hedgehog signaling pathway
Diagram labels: Legend; Genes identified & linked with BBS; Gene; Extended genes linked with ciliopathies; Function unknown; IFT-B Complex; Retrograde; Antrograde; BBSome Complex; IFT-A Complex; Chaperonins
Literature for components:
- Ift27: PMID 25446516, 30761183
- Ift74: PMID 33689014, 33748949
- AABR07063281.1 (Ift172): PMID 25168386, 26763875, 31850339
- Ift80: PMID 28698599
- Scaper: PMID 30723319, 30561111
- Arntl (Bmal1): PMID 29300726
- Efhc2: PMID 28698599
- Bbs5: PMID 26867008, 32776140
- Cep164: PMID 32055034, 27708425
- Cep290: PMID 24664739, 33370260, 23943788, 24807808, 20819941
- Bbip1: PMID 24026985
- Bbs9: PMID 33771153, 26846096, 34692830
- Tmem67: PMID 21110233
- Trim32: PMID 16606853, 24500717
- Crx: PMID 28698599
- Zic2: PMID 28698599
- Wdpcp: PMID 32055034, 25427950, 29588463
- Ttc21b: PMID 28698599
- MGC94199 (Cfap418): PMID 27008867, 29127258, 29440555
- Bbs1: PMID 10577922, 31283077
- Ift122: PMID 28698599
- Kif7: PMID 28698599
- Sdccag8: PMID 32926352, 27224062
- Bbs12: PMID 20648243, 29633607, 28824921
- Bbs10: PMID 16582908, 27245532, 28824921
- Bbs2: PMID 33688495, 34364070
- [DNA damage response]: PMID 24722439
- Ptch1: PMID 17357787
- Bbs4: PMID 15107855, 30902542
- Tmem107: PMID 26518474, 26595381
- Ttc8: PMID 25776555, 33681195, 29126234
- Cep104: PMID 28698599
- Mks1: PMID 18327255, 24608809, 21110233
- Ift140: PMID 28698599
- Ift43: PMID 28698599
- Arl6: PMID 32361989, 20207729
- Wdr35: PMID 28698599
- GLI2: PMID 28698599
- Lztfl1: PMID 22510444, 23692385
- Wdr19: PMID 28698599
- Mkks: PMID 15731008, 28824921, 31989739
- Sclt1: PMID 32253632, 33132306, 30723319
- Gli3: PMID 28698599
- Sufu: PMID 28698599
- Tmem216: PMID 21110233
- Dcdc2 (Dcdc2a): PMID 28698599
- Efhc1: PMID 28698599
- Cfap410: PMID 28698599
- Pcare: PMID 28698599
- Cngb1: PMID 28698599
- Cnga1: PMID 28698599
- Cep41: PMID 28698599
- Pkd1: PMID 28698599
- Nek1: PMID 28698599
- Iqcb1: PMID 28698599
- Inpp5e: PMID 28698599
- Gpr161: PMID 28698599
- Flcn: PMID 28698599
- Rab23: PMID 28698599
- Pkd1l1: PMID 28698599
- Nek8: PMID 27892797
- Nphp3: PMID 28698599
- Invs: PMID 17357787
- Evc2: PMID 28698599
- Evc: PMID 28698599
- Arl3: PMID 31826708
- Rp2: PMID 28698599
- Pde6d: PMID 28698599
- Arl13b: PMID 32129762
- Mak: PMID 28698599
- Cilk1: PMID 24797473
- Dync2li1: PMID 28698599
- Dync2i1: PMID 28698599
- Dync2i2: PMID 28698599
- Dync2h1: PMID 28698599
- AABR07044783.1 (Dynlt2b-ps1): PMID 28698599
- Cluap1 (Ift38): PMID 28698599
- Ift57: PMID 28698599
- Ift52: PMID 28698599
- Ift81: PMID 28698599
- Traf3ip1 (Ift54): PMID 28698599
- Invs: PMID 28698599
- Bbs7: PMID 34957122, 19402160, 33729075
References:
- Jauregui R et al. (2019) SCAPER-associated nonsyndromic autosomal recessive retinitis pigmentosa. Am J Med Genet A. PMID 30561111
- Leitch CC et al. (2008) Hypomorphic mutations in syndromic encephalocele genes are associated with Bardet-Biedl syndrome. Nat Genet. PMID 18327255
- Chiang AP et al. (2006) Homozygosity mapping with SNP arrays identifies TRIM32, an E3 ubiquitin ligase, as a Bardet-Biedl syndrome gene (BBS11). Proc Natl Acad Sci U S A. PMID 16606853
- Shylo NA et al. (2016) TMEM107 Is a Critical Regulator of Ciliary Protein Composition and Is Mutated in Orofaciodigital Syndrome. Hum Mutat. PMID 26518474
- Airik R et al. (2014) Renal-retinal ciliopathy gene Sdccag8 regulates DNA damage response signaling. J Am Soc Nephrol. PMID 24722439
- Tanos BE et al. (2013) Centriole distal appendages promote membrane docking, leading to cilia initiation. Genes Dev. PMID 23348840
- Murphy D et al. (2015) Alternative Splicing Shapes the Phenotype of a Mutation in BBS8 To Cause Nonsyndromic Retinitis Pigmentosa. Mol Cell Biol. PMID 25776555
- Scheidecker S et al. (2014) Exome sequencing of Bardet-Biedl syndrome patient identifies a null mutation in the BBSome subunit BBIP1 (BBS18). J Med Genet. PMID 24026985
- Wormser O et al. (2019) SCAPER localizes to primary cilia and its mutation affects cilia length, causing Bardet-Biedl syndrome. Eur J Hum Genet. PMID 30723319
- Bujakowska KM et al. (2015) Mutations in IFT172 cause isolated retinal degeneration and Bardet-Biedl syndrome. Hum Mol Genet. PMID 25168386
- Ali G et al. (2021) Identification of a Novel Homozygous Missense (c.443A>T:p.N148I) Mutation inBBS2in a Kashmiri Family with Bardet-Biedl Syndrome. Biomed Res Int. PMID 33688495
- Sharif AS et al. (2018) C8ORF37 Is Required for Photoreceptor Outer Segment Disc Morphogenesis by Maintaining Outer Segment Membrane Protein Homeostasis. J Neurosci. PMID 29440555
- Eguether T et al. (2014) IFT27 links the BBSome to IFT for maintenance of the ciliary signaling compartment. Dev Cell. PMID 25446516
- Mardy AH et al. (2021) Third case of Bardet-Biedl syndrome caused by a biallelic variant predicted to affect splicing of IFT74. Clin Genet. PMID 33748949
- Kim JC et al. (2005) MKKS/BBS6, a divergent chaperonin-like protein linked to the obesity disorder Bardet-Biedl syndrome, is a novel centrosomal component required for cytokinesis. J Cell Sci. PMID 15731008
- Schaefer E et al. (2019) Identification and Characterization of Known Biallelic Mutations in theIFT27(BBS19) Gene in a Novel Family With Bardet-Biedl Syndrome. Front Genet. PMID 30761183
- Bolch SN et al. (2016) A Splice Variant of Bardet-Biedl Syndrome 5 (BBS5) Protein that Is Selectively Expressed in Retina. PLoS One. PMID 26867008
- Shamseldin HE et al. (2020) The morbid genome of ciliopathies: an update. Genet Med. PMID 32055034
- Nikkhah E et al. (2018) Identification of A Novel Compound Heterozygous Mutation in BBS12 in An Iranian Family with Bardet-Biedl Syndrome Using Targeted Next Generation Sequencing. Cell J. PMID 29633607
- Khan MA et al. (2016) Homozygosity mapping identified a novel protein truncating mutation (p.Ser100Leufs*24) of the BBS9 gene in a consanguineous Pakistani family with Bardet Biedl syndrome. BMC Med Genet. PMID 26846096
- Schaefer E et al. (2014) Mesoaxial polydactyly is a major feature in Bardet-Biedl syndrome patients with LZTFL1 (BBS17) mutations. Clin Genet. PMID 23692385
- Lorès P et al. (2021) A missense mutation in IFT74, encoding for an essential component for intraflagellar transport of Tubulin, causes asthenozoospermia and male infertility without clinical signs of Bardet-Biedl syndrome. Hum Genet. PMID 33689014
- Aleman TS et al. (2021) Bardet-Biedl syndrome-7 (BBS7) shows treatment potential and a cone-rod dystrophy phenotype that recapitulates the non-human primate model. Ophthalmic Genet. PMID 33729075
- Trott AJ et al. (2018) Regulation of circadian clock transcriptional output by CLOCK:BMAL1. PLoS Genet. PMID 29300726
- Reiter JF et al. (2017) Genes and molecular pathways underpinning ciliopathies. Nat Rev Mol Cell Biol. PMID 28698599
- Logan CV et al. (2011) Molecular genetics and pathogenic mechanisms for the severe ciliopathies: insights into neurodevelopment and pathogenesis of neural tube defects. Mol Neurobiol. PMID 21110233
- Drivas TG et al. (2014) CEP290 and the primary cilium. Adv Exp Med Biol. PMID 24664739
- Wang L et al. (2018) The regulation of cilium assembly and disassembly in development and disease. Development. PMID 30224385
- Chang PE et al. (2021) BBS7-SHH Signaling Activity Regulates Primary Cilia for Periodontal Homeostasis. Front Cell Dev Biol. PMID 34957122
- Niederlova V et al. (2019) Meta-analysis of genotype-phenotype associations in Bardet-Biedl syndrome uncovers differences among causative genes. Hum Mutat. PMID 31283077
- Maria M et al. (2016) Genetic and clinical characterization of Pakistani families with Bardet-Biedl syndrome extends the genetic and phenotypic spectrum. Sci Rep. PMID 27708425
- Suárez-González J et al. (2021) Novel biallelic variant in BBS9 causative of Bardet-Biedl syndrome: expanding the spectrum of disease-causing genetic alterations. BMC Med Genomics. PMID 33771153
- Anosov M et al. (2019) Bardet-Biedl syndrome obesity: BBS4 regulates cellular ER stress in early adipogenesis. Mol Genet Metab. PMID 30902542
- Schaefer E et al. (2016) Identification of a novel mutation confirms the implication of IFT172 (BBS20) in Bardet-Biedl syndrome. J Hum Genet. PMID 26763875
- Lambacher NJ et al. (2016) TMEM107 recruits ciliopathy proteins to subdomains of the ciliary transition zone and causes Joubert syndrome. Nat Cell Biol. PMID 26595381
- Morisada N et al. (2020) Bardet-Biedl syndrome in two unrelated patients with identical compound heterozygous SCLT1 mutations. CEN Case Rep. PMID 32253632
- Xing DJ et al. (2014) Comprehensive molecular diagnosis of Bardet-Biedl syndrome by high-throughput targeted exome sequencing. PLoS One. PMID 24608809
- Pawlik B et al. (2010) A Novel Familial BBS12 Mutation Associated with a Mild Phenotype: Implications for Clinical and Molecular Diagnostic Strategies. Mol Syndromol. PMID 20648243
- Zhang Y et al. (2014) BBS mutations modify phenotypic expression of CEP290-related ciliopathies. Hum Mol Genet. PMID 23943788
- Tobin JL et al. (2007) Bardet-Biedl syndrome: beyond the cilium. Pediatr Nephrol. PMID 17357787
- Dilan TL et al. (2018) Bardet-Biedl syndrome-8 (BBS8) protein is crucial for the development of outer segments in photoreceptor neurons. Hum Mol Genet. PMID 29126234
- Burnight ER et al. (2014) CEP290 gene transfer rescues Leber congenital amaurosis cellular phenotype. Gene Ther. PMID 24807808
- Gigante ED et al. (2020) ARL13B regulates Sonic hedgehog signaling from outside primary cilia. Elife. PMID 32129762
- Bales KL et al. (2020) BBSome Component BBS5 Is Required for Cone Photoreceptor Protein Trafficking and Outer Segment Maintenance. Invest Ophthalmol Vis Sci. PMID 32776140
- Fieggen K et al. (2016) Bardet Biedl syndrome in South Africa: A single founder mutation. S Afr Med J. PMID 27245532
- Schneider S et al. (2021) Loss of Ciliary GeneBbs8Results in Physiological Defects in the Retinal Pigment Epithelium. Front Cell Dev Biol. PMID 33681195
- Horiuchi K et al. (2020) Bardet-Biedl Syndrome Caused by Skipping of SCLT1 Complicated by Microvesicular Steatohepatitis. Intern Med. PMID 33132306
- Kim JC et al. (2004) The Bardet-Biedl protein BBS4 targetscargo to the pericentriolar region and is required for microtubule anchoring and cell cycle progression. Nat Genet. PMID 15107855
- Abeyta A et al. (2017) NEK8 regulates DNA damage-induced RAD51 foci formation and replication fork protection. Cell Cycle. PMID 27892797
- Gouronc A et al. (2020) High prevalence of Bardet-Biedl syndrome in La Réunion Island is due to a founder variant in ARL6/BBS3. Clin Genet. PMID 32361989
- Chaya T et al. (2014) ICK is essential for cell type-specific ciliogenesis and the regulation of ciliary transport. EMBO J. PMID 24797473
- Airik R et al. (2016) SDCCAG8 Interacts with RAB Effector Proteins RABEP2 and ERC1 and Is Required for Hedgehog Signaling. PLoS One. PMID 27224062
- Álvarez-Satta M et al. (2017) Bardet-Biedl Syndrome as a Chaperonopathy: Dissecting the Major Role of Chaperonin-Like BBS Proteins (BBS6-BBS10-BBS12). Front Mol Biosci. PMID 28824921
- Wu Z et al. (2020) CEP290 is essential for the initiation of ciliary transition zone assembly. PLoS Biol. PMID 33370260
- Ramachandran H et al. (2014) Interaction with the Bardet-Biedl gene product TRIM32/BBS11 modifiesthe half-life and localization of Glis2/NPHP7. J Biol Chem. PMID 24500717
- Ting CY et al. (2021) Generation of induced pluripotent stem cells from a Bardet-Biedl syndrome patient carrying a homologous BBS2 c.534 + 1G > T mutation. Stem Cell Res. PMID 34364070
- Sanchez-Navarro I et al. (2018) Combining targeted panel-based resequencing and copy-number variation analysis for the diagnosis of inherited syndromic retinopathies and associated ciliopathies. Sci Rep. PMID 29588463
- Young TL et al. (1999) A founder effect in the newfoundland population reduces the Bardet-Biedl syndrome I (BBS1) interval to 1 cM. Am J Hum Genet. PMID 10577922
- Wiens CJ et al. (2010) Bardet-Biedl syndrome-associated small GTPase ARL6 (BBS3) functions at or near the ciliary gate and modulates Wnt signaling. J Biol Chem. PMID 20207729
- Zhang Y et al. (2021) A Novel BBS9 Mutation Identified via Whole-Exome Sequencing in a Chinese Family with Bardet-Biedl Syndrome. Biomed Res Int. PMID 34692830
- Marion V et al. (2012) Exome sequencing identifies mutations in LZTFL1, a BBSome and smoothened trafficking regulator, in a family with Bardet--Biedl syndrome with situs inversus and insertional polydactyly. J Med Genet. PMID 22510444
- Stoetzel C et al. (2006) BBS10 encodes a vertebrate-specific chaperonin-like protein and is a major BBS locus. Nat Genet. PMID 16582908
- Goyal S et al. (2020) Novel mutation in MKKS/BBS6 linked with arRP and polydactyly in a family of North Indian origin. Clin Exp Ophthalmol. PMID 31989739
- Bin J et al. (2009) BBS7 and TTC8 (BBS8) mutations play a minor role in the mutational load of Bardet-Biedl syndrome in a multiethnic population. Hum Mutat. PMID 19402160
- Heon E et al. (2016) Mutations in C8ORF37 cause Bardet Biedl syndrome (BBS21). Hum Mol Genet. PMID 27008867
- Saari J et al. (2015) Compound heterozygosity for a frame shift mutation and a likely pathogenic sequence variant in the planar cell polarity—ciliogenesis gene WDPCP in a girl with polysyndactyly, coarctation of the aorta, and tongue hamartomas. Am J Med Genet A. PMID 25427950
- Bahmanpour Z et al. (2021) A novel splice site mutation in the SDCCAG8 gene in an Iranian family with Bardet-Biedl syndrome. Int Ophthalmol. PMID 32926352
- Powell L et al. (2021) ARL3, a small GTPase with a functionally conserved role in primary cilia and immune synapses. Small GTPases. PMID 31826708
- Pruski M et al. (2019) Roles for IFT172 and Primary Cilia in Cell Migration, Cell Division, and Neocortex Development. Front Cell Dev Biol. PMID 31850339
- Yıldız Bölükbaşı E et al. (2018) Homozygous mutation inCEP19,a gene mutated in morbid obesity, in Bardet-Biedl syndrome with predominant postaxial polydactyly. J Med Genet. PMID 29127258
- Craige B et al. (2010) CEP290 tethers flagellar transition zone microtubules to the membrane and regulates flagellar protein content. J Cell Biol. PMID 20819941